Organism: Draconibacterium halophilum. Proteins placed by automatic annotation (unreviewed entries).

Sub-pathway: UDP-alpha-D-glucuronate from UDP-alpha-D-glucose
Step 1 of 1: UDP-glucose 6-dehydrogenase (EC 1.1.1.22). Genes: G0Q07_09755 (A0A6C0RC00)
  UDP-alpha-D-glucose + 2 NAD(+) + H2O = UDP-alpha-D-glucuronate + 2 NADH + 3 H(+) [RHEA:23596]

Pathway: UDP-alpha-D-glucuronate biosynthesis (nucleotide-sugar biosynthesis) in Draconibacterium halophilum.
